5-phospho-alpha-D-ribose 1-diphosphate biosynthesis in Dietzia natronolimnaea

Class: Metabolic intermediate biosynthesis. Proteins placed by automatic annotation (unreviewed entries).

Sub-pathway: 5-phospho-alpha-D-ribose 1-diphosphate from D-ribose 5-phosphate (route I)
Step 1 of 1: ribose-phosphate diphosphokinase (EC 2.7.6.1). Genes: prs (CEY15_11950, A0A2A2WNP6)
  D-ribose 5-phosphate + ATP = 5-phospho-alpha-D-ribose 1-diphosphate + AMP + H(+) [RHEA:15609]
